Selenocysteinyl-tRNA(Sec) biosynthesis in Streptomyces chartreusis NRRL 3882

Class: Aminoacyl-tRNA biosynthesis. Proteins placed by automatic annotation (unreviewed entries).

Sub-pathway: L-seryl-tRNA(Sec) from L-serine and tRNA(Sec)
Step 1 of 1: serine--tRNA ligase (EC 6.1.1.11). Genes: serS (SCNRRL3882_4118, A0A2N9BBC5)
  tRNA(Sec) + L-serine + ATP = L-seryl-tRNA(Sec) + AMP + diphosphate + H(+) [RHEA:42580]
  tRNA(Ser) + L-serine + ATP = L-seryl-tRNA(Ser) + AMP + diphosphate + H(+) [RHEA:12292]
